Galactose metabolism in Corynebacterium ureicelerivorans DSM 45051
Subsystem of AGORA2 Corynebacterium ureicelerivorans DSM 45051, a genome-scale metabolic model of Corynebacterium ureicelerivorans DSM 45051, version 2.01. It holds 4 reactions and 5 genes.

- 2-Dehydro-3-deoxy-D-galactonate 6-phosphate ⇌ Glyceraldehyde 3-phosphate + Pyruvate in the cytosol. 2-dehydro-3-deoxy-6-phosphogalactonate aldolase (EC 4.1.2.21), encoded by g.244935.CDS.1979.
- ATP + D-Galactose → ADP + D-galactopyranose 1-phosphate + H+ in the cytosol. Galactokinase (EC 2.7.1.6), encoded by g.244935.CDS.1237.
- D-Glucose 1-phosphate + H+ + UTP ⇌ Diphosphate + UDPglucose in the cytosol. UTP-Glucose-1-Phosphate Uridylyltransferase (EC 2.7.7.9), encoded by g.244935.CDS.512.
- UDPglucose ⇌ UDP-D-galactose(2-) in the cytosol. UDPglucose 4-Epimerase (EC 5.1.3.2), encoded by g.244935.CDS.1690 or g.244935.CDS.245.

Genes: g.244935.CDS.1979, g.244935.CDS.1237, g.244935.CDS.512, g.244935.CDS.1690, g.244935.CDS.245